L-phenylalanine biosynthesis in Oceanobacillus zhaokaii

Class: Amino-acid biosynthesis. Proteins placed by automatic annotation (unreviewed entries).

Sub-pathway: phenylpyruvate from prephenate
Step 1 of 1: prephenate dehydratase (EC 4.2.1.51). Genes: pheA (CUC15_11895, A0A345PHV1)
  prephenate + H(+) = 3-phenylpyruvate + CO2 + H2O [RHEA:21648]
